S-adenosylmethioninamine biosynthesis in Malassezia sympodialis ATCC 42132

Class: Amine and polyamine biosynthesis. Proteins placed by automatic annotation (unreviewed entries).

Other members. Genes: MSYG_1716 (M5E8K3)
